RNA processing > organelle machinery > post-transcriptional gene expression regulation > plastidial mRNA processing factor (PPR10)
Musa acuminata, MapMan bin assignment (PLAZA 5.0)

Identifier: 16.11.5.3
Parent bin: RNA processing > organelle machinery > post-transcriptional gene expression regulation

Genes assigned to this bin (2):
- Ma02_g06830
- Ma06_g18300
